Organism: Actinopolyspora erythraea YIM 90600, genome GCF_002263515.1 (Actinomycetota); 9 of 11 orthologous groups of one pathway present.

- Cdd, Cytidine deaminase (COG0295; EC 3.5.4.5): CDG81_RS06210 (WP_043577353.1, 121 aa), CDG81_RS19010 (WP_043570714.1, 130 aa)
- SsnA, Cytosine deaminase (COG0402; EC 3.5.4.1): CDG81_RS04530 (WP_223208154.1, 454 aa), CDG81_RS16515 (WP_043578408.1, 469 aa), CDG81_RS21940 (WP_192827084.1, 443 aa)
- Upp, Uracil phosphoribosyltransferase (COG0035; EC 2.4.2.9): CDG81_RS03580 (WP_043575691.1, 207 aa)
- PyrR, Uracil phosphoribosyltransferase (COG2065; EC 2.4.2.9): CDG81_RS15035 (WP_052428255.1, 210 aa)
- Udk, Uridine kinase (COG0572; EC 2.7.1.48): CDG81_RS01025 (WP_223207829.1, 194 aa), CDG81_RS14305 (WP_043574795.1, 210 aa)
- DeoA, Thymidine phosphorylase (COG0213; EC 2.4.2.4): CDG81_RS19005 (WP_043570716.1, 431 aa)
- NrdB, Ribonucleotide reductase beta subunit (COG0208; EC 1.17.4.1): CDG81_RS02705 (WP_043576534.1, 330 aa), CDG81_RS05585 (WP_052428477.1, 363 aa)
- NrdA, Ribonucleotide reductase alpha subunit (COG0209; EC 1.17.4.1): CDG81_RS05580 (WP_084134284.1, 824 aa), CDG81_RS09715 (WP_084133925.1, 670 aa), CDG81_RS15990 (WP_043574300.1, 941 aa)
- URH1, Pyrimidine-specific ribonucleoside hydrolase (COG1957; EC 3.2.2.8): CDG81_RS01210 (WP_043569364.1, 312 aa)
Not found in this genome: Tdk (COG1435), Udp (COG2820)

Pathway or system: Pyrimidine salvage.
